# Two-component system - Echinicola vietnamensis
KEGG pathway evi02020
Organism: Echinicola vietnamensis (Prokaryotes > Bacteria > Bacteroidota > Echinicola)
The steps and any description are KEGG's general ones. This genome's genes are matched to them by orthology.
Class: Environmental Information Processing > Signal transduction

Two-component signal transduction systems enable bacteria to sense, respond, and adapt to changes in their environment or in their intracellular state. Each two-component system consists of a sensor protein-histidine kinase (HK) and a response regulator (RR). In the prototypical two-component pathway, the sensor HK phosphorylates its own conserved His residue in response to a signal(s) in the environment. Subsequently, the phosphoryl group of HK is transferred onto a specific Asp residue on the RR. The activated RR can then effect changes in cellular physiology, often by regulating gene expression. Two-component pathways thus often enable cells to sense and respond to stimuli by inducing changes in transcription.

Interactions and regulation (reference wiring, genes placed by orthology)
  Key: -> activation, -| inhibition, => induced expression, =| repressed expression, --- binding, -+- dissociation, ..> indirect effect, -/- lost interaction, ... state change.
  Orthophosphate is linked to Echvi_0047 [phoR]/Echvi_1293 [phoR] (relation type not given)
  Echvi_0047 [phoR]/Echvi_1293 [phoR] -> Echvi_0046 [phoB1] (phosphorylation)
  Echvi_0046 [phoB1] => Echvi_2630 [ALP]
  Ubiquinone/Menaquinone/2-Demethylmenaquinone -| Echvi_1609 [arcB]
  Echvi_4574 [atoC] => Echvi_2530 [atoE]; Echvi_3705 [ACAT]

Genes
  Echvi_0047: histidine kinase [K07636; EC 2.7.13.3]
  Echvi_1293: histidine kinase [K07636; EC 2.7.13.3]
  Echvi_0046: response regulator with CheY-like receiver domain and winged-helix DNA-binding domain [K07658]
  Echvi_2630: Alkaline phosphatase [K01077; EC 3.1.3.1]
  Echvi_0558: periplasmic serine protease, Do/DeqQ family [K04771; EC 3.4.21.107]
  Echvi_4673: trypsin-like serine protease with C-terminal PDZ domain [K04771; EC 3.4.21.107]
  Echvi_2436: outer membrane protein [K07796]
  Echvi_3213: outer membrane protein [K07796]
  Echvi_4134: outer membrane protein [K07796]
  Echvi_2437: RND family efflux transporter, MFP subunit [K07798]
  Echvi_3212: RND family efflux transporter, MFP subunit [K07798]
  Echvi_4133: RND family efflux transporter, MFP subunit [K07798]
  Echvi_2435: putative silver efflux pump [K07787]
  Echvi_3214: putative silver efflux pump [K07787]
  Echvi_4135: putative silver efflux pump [K07787]
  Echvi_1609: signal transduction histidine kinase [K07648; EC 2.7.13.3]
  Echvi_2104: uncharacterized protein required for cytochrome oxidase assembly [K02259; EC 1.17.99.9]
  Echvi_1292: response regulator with CheY-like receiver domain and winged-helix DNA-binding domain [K07668]
  Echvi_3611: response regulator with CheY-like receiver domain and winged-helix DNA-binding domain [K07668]
  Echvi_0001: chromosomal replication initiator protein DnaA [K02313]
  Echvi_1819: D-alanyl-D-alanine dipeptidase [K08641; EC 3.4.13.22]
  Echvi_3941: putative regulator of cell autolysis [K08082; EC 2.7.13.3]
  Echvi_3884: signal transduction histidine kinase [K07678; EC 2.7.13.3]
  Echvi_0361: hypothetical protein [K11621]
  Echvi_1453: nitrogen regulatory protein PII [K04751]
  Echvi_4115: nitrogen regulatory protein PII [K04751]
  Echvi_2357: glutamine synthetase [K01915; EC 6.3.1.2]
  Echvi_2422: response regulator with CheY-like receiver, AAA-type ATPase, and DNA-binding domains [K07713]
  Echvi_4656: response regulator with CheY-like receiver, AAA-type ATPase, and DNA-binding domains [K07713]
  Echvi_4574: response regulator with CheY-like receiver, AAA-type ATPase, and DNA-binding domains [K07714]
  Echvi_2530: short chain fatty acids transporter [K02106]
  Echvi_3705: acetyl-CoA acetyltransferase [K00626; EC 2.3.1.9]
  Echvi_0071: RNA polymerase sigma-54 factor [K03092]
  Echvi_3629: tripartite ATP-independent periplasmic transporter solute receptor, DctP family [K11688]
  Echvi_3628: TRAP-type C4-dicarboxylate transport system, small permease component [K11689]
  Echvi_3627: TRAP transporter, DctM subunit [K11690]
  Echvi_2075: cyclic nucleotide-binding protein [K10914]
  Echvi_0683: putative regulator of cell autolysis [K07718; EC 2.7.13.3]
  Echvi_1841: cytochrome c551/c552 [K08738]
  Echvi_2885: cytochrome c oxidase, cbb3-type, subunit I/cytochrome c oxidase, cbb3-type, subunit II [K15862; EC 7.1.1.9]
  Echvi_2886: Cbb3-type cytochrome oxidase component FixQ [K00407]
  Echvi_2887: cytochrome c, mono- and diheme variants family [K00406]
  Echvi_2339: cytochrome bd-type quinol oxidase, subunit 1 [K00425; EC 7.1.1.7]
  Echvi_2338: cytochrome bd-type quinol oxidase, subunit 2 [K00426; EC 7.1.1.7]
  Echvi_0682: outer membrane protein [K12340]
  Echvi_1393: outer membrane protein [K12340]
  Echvi_1549: outer membrane protein [K12340]
  Echvi_2834: outer membrane protein [K12340]
  Echvi_3742: outer membrane protein [K12340]
  Echvi_4426: outer membrane protein [K12340]
  Echvi_4615: outer membrane protein [K12340]
  Echvi_2331: periplasmic protein involved in polysaccharide export [K01991]
  Echvi_2975: periplasmic protein involved in polysaccharide export [K01991]
  Echvi_3802: periplasmic protein involved in polysaccharide export [K01991]
  Echvi_1829: protein-tyrosine-phosphatase [K25307; EC 3.1.3.48]
  Echvi_2332: capsular exopolysaccharide biosynthesis protein [K16692; EC 2.7.10.3]
  Echvi_2974: capsular exopolysaccharide biosynthesis protein [K16692; EC 2.7.10.3]
  Echvi_3801: capsular exopolysaccharide biosynthesis protein [K16692; EC 2.7.10.3]
  Echvi_1489: UDP-N-acetylglucosamine 2-epimerase [K01791; EC 5.1.3.14]
  Echvi_3077: pectin methylesterase [K01051; EC 3.1.1.11]
  Echvi_3082: pectin methylesterase [K01051; EC 3.1.1.11]
  Echvi_3087: pectin methylesterase [K01051; EC 3.1.1.11]
  Echvi_0403: endoglucanase [K01179; EC 3.2.1.4]
  Echvi_1163: endoglucanase [K01179; EC 3.2.1.4]
  Echvi_1632: endoglucanase [K01179; EC 3.2.1.4]
  Echvi_1856: endoglucanase [K01179; EC 3.2.1.4]
  Echvi_2037: glycosyl hydrolase family 9 [K01179; EC 3.2.1.4]
  Echvi_3748: glycosyl hydrolase family 9 [K01179; EC 3.2.1.4]
  Echvi_1381: RNA polymerase sigma-70 factor, expansion family 1 [K23514]
  Echvi_1926: RNA polymerase sigma-70 factor, expansion family 1 [K23514]
  Echvi_1974: RNA polymerase sigma-70 factor, expansion family 1 [K23514]
  Echvi_2139: RNA polymerase sigma-70 factor, expansion family 1 [K23514]
  Echvi_2168: RNA polymerase sigma-70 factor, expansion family 1 [K23514]
  Echvi_2751: RNA polymerase sigma-70 factor, expansion family 1 [K23514]
  Echvi_2852: RNA polymerase sigma-70 factor, expansion family 1 [K23514]
  Echvi_3125: RNA polymerase sigma-70 factor, expansion family 1 [K23514]
  Echvi_3485: RNA polymerase sigma-70 factor, expansion family 1 [K23514]
  Echvi_3527: RNA polymerase sigma-70 factor, expansion family 1 [K23514]
  Echvi_3656: RNA polymerase sigma-70 factor, expansion family 1 [K23514]
  Echvi_3924: RNA polymerase sigma-70 factor, expansion family 1 [K23514]
  Echvi_3981: RNA polymerase sigma-70 factor, expansion family 1 [K23514]
  Echvi_4205: RNA polymerase sigma-70 factor, expansion family 1 [K23514]
  Echvi_4324: RNA polymerase sigma-70 factor, expansion family 1 [K23514]
  Echvi_4327: RNA polymerase sigma-70 factor, expansion family 1 [K23514]
  Echvi_4566: RNA polymerase sigma-70 factor, expansion family 1 [K23514]
  Echvi_1290: Fe2+-dicitrate sensor, membrane component [K07165]
  Echvi_1323: Fe2+-dicitrate sensor, membrane component [K07165]
  Echvi_1380: Fe2+-dicitrate sensor, membrane component [K07165]
  Echvi_1925: Fe2+-dicitrate sensor, membrane component [K07165]
  Echvi_1973: Fe2+-dicitrate sensor, membrane component [K07165]
  Echvi_2140: Fe2+-dicitrate sensor, membrane component [K07165]
  Echvi_2162: Fe2+-dicitrate sensor, membrane component [K07165]
  Echvi_2169: Fe2+-dicitrate sensor, membrane component [K07165]
  Echvi_2177: Fe2+-dicitrate sensor, membrane component [K07165]
  Echvi_2585: Fe2+-dicitrate sensor, membrane component [K07165]
  Echvi_2656: Fe2+-dicitrate sensor, membrane component [K07165]
  Echvi_2722: Fe2+-dicitrate sensor, membrane component [K07165]
  Echvi_2752: Fe2+-dicitrate sensor, membrane component [K07165]
  Echvi_2853: Fe2+-dicitrate sensor, membrane component [K07165]
  Echvi_3126: Fe2+-dicitrate sensor, membrane component [K07165]
  Echvi_3422: Fe2+-dicitrate sensor, membrane component [K07165]
  Echvi_3486: Fe2+-dicitrate sensor, membrane component [K07165]
  Echvi_3526: Fe2+-dicitrate sensor, membrane component [K07165]
  Echvi_3657: Fe2+-dicitrate sensor, membrane component [K07165]
  Echvi_3781: Fe2+-dicitrate sensor, membrane component [K07165]
  Echvi_3923: Fe2+-dicitrate sensor, membrane component [K07165]
  Echvi_3990: Fe2+-dicitrate sensor, membrane component [K07165]
  Echvi_4204: Fe2+-dicitrate sensor, membrane component [K07165]
  Echvi_4323: Fe2+-dicitrate sensor, membrane component [K07165]
  Echvi_4532: Fe2+-dicitrate sensor, membrane component [K07165]
  Echvi_4565: Fe2+-dicitrate sensor, membrane component [K07165]
  Echvi_3409: signal transduction histidine kinase [K20974; EC 2.7.13.3]

Compounds on the reference map, across all species
Oxygen; Orthophosphate; L-Glutamate; D-Glucose; Manganese; Oxaloacetate; Zinc cation; Succinate; L-Aspartate; L-Glutamine; Copper; Nitrite; D-Glucose 6-phosphate; Fumarate; (S)-Malate; Citrate; Acetoacetate; CO; Potassium cation; Nitrate; Hydrogen; Nickel; Magnesium cation; Ubiquinone; Nitric oxide; L-Noradrenaline; Nitrogen; L-Adrenaline; Menaquinone; L-Fucose; Trimethylamine N-oxide; Bacitracin; Tetrathionate; (3R)-3-Hydroxydodecanoyl-[acyl-carrier protein]; 2-Demethylmenaquinone; Fe-enterobactin; Vancomycin; Lead; Polymyxin B; N-(3-(S)-Hydroxybutyryl)homoserine lactone; 3-Hydroxy-palmitic acid methyl ester; Ramoplanin A2; Colistin sulfate; Fe3+; AI-2; 3',5'-Cyclic diGMP; CAI-1; 12-Methyltetradecanoic acid; cis-11-Methyl-2-dodecenoic acid; AIP-1; CSP; AIP-2; AIP-3; AIP-4; AgrD1 peptide

Related pathways
  Oxidative phosphorylation; Peptidoglycan biosynthesis; Nitrogen metabolism; Flagellar assembly; Bacterial secretion system
